Cysteine Biosynthesis (SMP0644254)

Organism: Halococcus morrhuae DSM 1307
Category: Metabolite Pathway / Metabolic
Propagated by homology from SMP0000821

Summary
The pathway of cysteine biosynthesis is a two-step conversion starting from L-serine and yielding L-cysteine. L-serine biosynthesis is shown for context. L-cysteine can also be synthesized from sulfate derivatives. The process through L-serine involves a serine acetyltransferase that produces a O-acetylserine which reacts together with hydrogen sulfide through a cysteine synthase complex in order to produce L-cysteine and acetic acid. Hydrogen sulfide is produced from a sulfate. Sulfate reacts with sulfate adenylyltransferase to produce adenosine phosphosulfate. This compound in turn is phosphorylated through a adenylyl-sulfate kinase into a phosphoadenosine phosphosulfate which in turn reacts with a phosphoadenosine phosphosulfate reductase to produce a sulfite. The sulfite reacts with a sulfite reductase to produce the hydrogen sulfide. This pathway shows the second step of cysteine biosynthesis (at genetic level). Both cysteine synthase isozymes undergo the positive control by the cysteine-responsive transcription factor CysB. Only cysteine synthase A (CysK) forms a complex with serine acetyltransferase and it is the only cysteine synthase that is required for cell viability with cysteine-free medium. Cysteine synthases may also work as the sulfur scavenging systemfor sulfur starvation by taking sulfur off of L-cysteine.

Genes in the diagram
C448_14959

Compounds and other labels in the diagram
3-Phosphoglyceric acid; Acetic acid; Acetyl-CoA; Adenosine 3',5'-diphosphate; Adenosine diphosphate; Adenosine phosphosulfate; Adenosine triphosphate; Coenzyme A; Cysteine-S-sulfate; DL-O-Phosphoserine; Hydrogen Ion; Hydrogen sulfide; L-Cysteine; L-Glutamic acid; L-Serine; NAD; NADH; NADP; NADPH; O-Acetylserine; oxidized thioredoxin ; Oxoglutaric acid; Phosphate; Phosphoadenosine phosphosulfate; Phosphohydroxypyruvic acid; Pyrophosphate; reduced thioredoxin; Sulfate; Sulfite; Thiosulfate; Water